One subsystem of EMBL GEMs Devosia insulae DS 56, a genome-scale metabolic model of Devosia insulae DS 56: 5 reactions and 7 genes.
The model file names no subsystems; reactions are grouped by the subsystem or pathway that their identifiers have in BiGG, VMH, KEGG or MetaCyc, so a group may be only a fragment of its pathway.

1. Allantoinase, EC 3.5.2.5
   Allantoin + H2O -> Allantoate + H+  (cytosol)
   Genes: WP_069907756.1 or WP_069908083.1 or WP_069908921.1

2. GLYCL 2, EC 2.1.2.10
   CO2 + 5,10-Methylenetetrahydrofolate + Nicotinamide adenine dinucleotide - reduced + Ammonium -> Glycine + Nicotinamide adenine dinucleotide + 5,6,7,8-Tetrahydrofolate  (cytosol)
   Genes: WP_069910554.1

3. Carboxylic acid dissociation
   CO2 + H2O <-> Carbonic acid  (cytosol)
   Genes: WP_069911452.1

4. Ferredoxin-nitrate reductase, EC 1.7.7.2
   2 H+ + Nitrate + 2 Reduced ferredoxin -> H2O + Nitrite + 2 Oxidized ferredoxin  (cytosol)
   Genes: WP_069910915.1

5. Ureidoglycolate hydrolase, EC 3.5.3.19
   2 H+ + H2O + (-)-Ureidoglycolate -> CO2 + Glyoxylate + 2 Ammonium  (cytosol)
   Genes: WP_069911595.1

Subsystem: Nitrogen metabolism